Coenzyme metabolism > iron-sulfur cluster assembly machinery > mitochondrial ISC system
Oropetium thomaeum, MapMan bin assignment (PLAZA 5.0)

Identifier: 7.11.2
Parent bin: Coenzyme metabolism > iron-sulfur cluster assembly machinery
Child terms with annotated genes: Coenzyme metabolism > iron-sulfur cluster assembly machinery > mitochondrial ISC system > assembly phase (9); Coenzyme metabolism > iron-sulfur cluster assembly machinery > mitochondrial ISC system > transfer phase (8); Coenzyme metabolism > iron-sulfur cluster assembly machinery > mitochondrial ISC system > export machinery (2)

Coenzyme metabolism > iron-sulfur cluster assembly machinery > mitochondrial ISC system > assembly phase (9):
Ot_Chr5_g03848, Ot_Chr3_g12737, Ot_Chr4_g00746, Ot_Chr2_g06104, Ot_Chr2_g17242, Ot_Chr3_g11700, Ot_Chr1_g09585, Ot_Chr2_gn33051, Ot_Chr1_g18924

Coenzyme metabolism > iron-sulfur cluster assembly machinery > mitochondrial ISC system > transfer phase (8):
Ot_Chr10_g17019, Ot_Chr10_gn30175, Ot_Chr1_gn31093, Ot_Chr2_gn32978, Ot_Chr2_gn33048, Ot_Chr3_g06865, Ot_Chr4_g08431, Ot_Chr5_g02992

Coenzyme metabolism > iron-sulfur cluster assembly machinery > mitochondrial ISC system > export machinery (2):
Ot_Chr4_g00446, Ot_Chr4_g01230
